D-alanine biosynthesis in Mycoplana azooxidifex

Class: Amino-acid biosynthesis. Proteins placed by automatic annotation (unreviewed entries).

Sub-pathway: D-alanine from L-alanine
Step 1 of 1: alanine racemase (EC 5.1.1.1). Genes: GGQ64_000382 (A0A7W6D5Z7), GGQ64_004009 (A0A7W6DA10)
  L-alanine = D-alanine [RHEA:20249]
